A KEGG organism pathway
Organism: Enterobacter asburiae L1 (Prokaryotes > Bacteria > Enterobacteria > Enterobacter)
Genes are placed on KEGG's reference pathway by orthology. The organism may not use every step.

[Reaction sequence 1]
1) D-Fructose 6-phosphate <=> D-Mannose 6-phosphate. D-Mannose 6-phosphate <=> D-Fructose 6-phosphate (R00772, EC 5.3.1.8). Catalysed by mannose-6-phosphate isomerase: DI57_09200.
2) D-Mannose 6-phosphate <=> D-Mannose 1-phosphate (R01818, EC 5.4.2.8). Catalysed by phosphomannomutase: DI57_04585.
3) D-Mannose 1-phosphate => GDP-mannose. GTP + D-Mannose 1-phosphate <=> Diphosphate + GDP-mannose (R00885, EC 2.7.7.13). Catalysed by mannose-1-phosphate guanylyltransferase: cpsB (DI57_04580).

[Reaction sequence 2]
1) GDP-mannose => GDP-4-dehydro-6-deoxy-D-mannose. GDP-mannose <=> GDP-4-dehydro-6-deoxy-D-mannose + H2O (R00888, EC 4.2.1.47). Catalysed by GDPmannose 4,6-dehydratase: DI57_04560.
2) GDP-4-dehydro-6-deoxy-D-mannose => GDP-L-fucose. GDP-L-fucose + NADP+ <=> GDP-4-dehydro-6-deoxy-D-mannose + NADPH + H+ (R05692, EC 1.1.1.271). Catalysed by GDP-L-fucose synthase: DI57_04565.

[Further reactions]
  D-Fructose => D-Fructose 6-phosphate. ATP + D-Fructose <=> ADP + D-Fructose 6-phosphate (R00760, EC 2.7.1.4). Catalysed by fructokinase: DI57_07415, DI57_13895.
  D-Fructose 6-phosphate => D-Fructose 1,6-bisphosphate. ATP + D-Fructose 6-phosphate <=> ADP + D-Fructose 1,6-bisphosphate (R00756, EC 2.7.1.11). Catalysed by 6-phosphofructokinase 1: DI57_18965; 6-phosphofructokinase 2: DI57_09770.
  D-Fructose 1,6-bisphosphate => D-Fructose 6-phosphate. D-Fructose 1,6-bisphosphate + H2O <=> D-Fructose 6-phosphate + Orthophosphate (R00762, EC 3.1.3.11). Catalysed by fructose-1,6-bisphosphatase II: DI57_19005; fructose-1,6-bisphosphatase I: DI57_16210.
  D-Fructose 1,6-bisphosphate <=> D-Glyceraldehyde 3-phosphate. D-Fructose 1,6-bisphosphate <=> Glycerone phosphate + D-Glyceraldehyde 3-phosphate (R01068, EC 4.1.2.13). Catalysed by fructose-bisphosphate aldolase, class II: DI57_00760, DI57_16820; fructose-bisphosphate aldolase, class I: DI57_04430.
  D-Glyceraldehyde 3-phosphate <=> Glycerone phosphate (R01015, EC 5.3.1.1). Catalysed by triosephosphate isomerase (TIM): DI57_18985.
  D-Fructose 1-phosphate <=> Glycerone phosphate + D-Glyceraldehyde (R02568, EC 4.1.2.13). Catalysed by fructose-bisphosphate aldolase, class II: DI57_00760, DI57_16820; fructose-bisphosphate aldolase, class I: DI57_04430.
  D-Fructose 1-phosphate => D-Fructose 1,6-bisphosphate. ATP + D-Fructose 1-phosphate <=> ADP + D-Fructose 1,6-bisphosphate (R13203, EC 2.7.1.56). Catalysed by 1-phosphofructokinase: fruK (DI57_04095).
  D-Fructose => D-Fructose 1-phosphate. Protein N(pi)-phospho-L-histidine + D-Fructose <=> Protein histidine + D-Fructose 1-phosphate (R03232, EC 2.7.1.202). Catalysed by fructose PTS system EIIBC or EIIC component: DI57_04100.
  D-Mannose => D-Mannose 6-phosphate. Protein N(pi)-phospho-L-histidine + D-Mannose <=> Protein histidine + D-Mannose 6-phosphate (R02630, EC 2.7.1.191). Catalysed by mannose PTS system EIIAB component: DI57_05750; mannose PTS system EIIC component: DI57_05745; mannose PTS system EIID component: DI57_05740.
  2-(alpha-D-Mannosyl)-3-phosphoglycerate => 2-O-(alpha-D-Mannosyl)-D-glycerate. 2-(alpha-D-Mannosyl)-3-phosphoglycerate + H2O <=> 2-O-(alpha-D-Mannosyl)-D-glycerate + Orthophosphate (R05790, EC 3.1.3.70). Catalysed by mannosyl-3-phosphoglycerate phosphatase: DI57_05040.
  alpha-D-Glucose <=> D-Fructose (R00878, EC 5.3.1.5). Catalysed by xylose isomerase: DI57_17685.
  D-Sorbitol => Sorbitol 6-phosphate. Protein N(pi)-phospho-L-histidine + D-Sorbitol <=> Protein histidine + Sorbitol 6-phosphate (R05820, EC 2.7.1.198). Catalysed by glucitol/sorbitol PTS system EIIA component: DI57_01735; glucitol/sorbitol PTS system EIIB component: srlE (DI57_01740); glucitol/sorbitol PTS system EIIC component: srlA (DI57_01745).
  Sorbitol 6-phosphate <=> D-Fructose 6-phosphate. Sorbitol 6-phosphate + NAD+ <=> D-Fructose 6-phosphate + NADH + H+ (R07133, EC 1.1.1.140). Catalysed by sorbitol-6-phosphate 2-dehydrogenase: DI57_01730.
  D-Mannitol 1-phosphate <=> D-Fructose 6-phosphate. D-Mannitol 1-phosphate + NAD+ <=> D-Fructose 6-phosphate + NADH + H+ (R00758, EC 1.1.1.17). Catalysed by mannitol-1-phosphate 5-dehydrogenase: DI57_17775.
  D-Mannitol 1-phosphate <=> Mannitol. D-Mannitol 1-phosphate + H2O <=> Mannitol + Orthophosphate (R02167, EC 3.1.3.22). Catalysed by mannitol-1-/sugar-/sorbitol-6-phosphatase: DI57_03705; mannitol-1-/sugar-/sorbitol-6-/2-deoxyglucose-6-phosphatase: DI57_09790.
  Mannitol => D-Mannitol 1-phosphate. Protein N(pi)-phospho-L-histidine + Mannitol <=> Protein histidine + D-Mannitol 1-phosphate (R02704, EC 2.7.1.197). Catalysed by mannitol PTS system EIICBA or EIICB component: DI57_17770.

This pathway is Fructose and mannose metabolism - Enterobacter asburiae L1.
KEGG pathway eau00051
Class: Metabolism > Carbohydrate metabolism

[Modules complete in this genome]
  GDP-L-Fuc biosynthesis, GDP-Man => GDP-L-Fuc (M01016)
  GDP-Man biosynthesis, Fru-6P => GDP-Man (M01000)
